# RNA processing > messenger ribonucleoparticle (mRNP) export > TREX/THO mRNP trafficking complex > THO subcomplex > component THOC7

Organism: Avicennia marina
Source: MapMan bin assignment (PLAZA 5.0)

Genes assigned to this bin (1):
- MSTRG.18479

Identifier: 16.10.1.1.6
Parent bin: RNA processing > messenger ribonucleoparticle (mRNP) export > TREX/THO mRNP trafficking complex > THO subcomplex
